Organism: Thermosynechococcus sichuanensis E542. Proteins placed by automatic annotation (unreviewed entries).

Member: glutathione gamma-glutamate hydrolase (EC 3.4.19.13); gamma-glutamyltransferase (EC 2.3.2.2). Genes: ggt (D3A95_06995, A0A7D6F3D0)
  an S-substituted glutathione + H2O = an S-substituted L-cysteinylglycine + L-glutamate [RHEA:59468]
  glutathione + H2O = L-cysteinylglycine + L-glutamate [RHEA:28807]
  an N-terminal (5-L-glutamyl)-[peptide] + an alpha-amino acid = 5-L-glutamyl amino acid + an N-terminal L-alpha-aminoacyl-[peptide] [RHEA:23904]

Pathway: glutathione metabolism (sulfur metabolism) in Thermosynechococcus sichuanensis E542.
